Organism: Methyloligella halotolerans. Proteins placed by automatic annotation (unreviewed entries).

Sub-pathway: 2-hydroxy-3-oxobutyl phosphate from D-ribulose 5-phosphate
Step 1 of 1: 3,4-dihydroxy-2-butanone-4-phosphate synthase (EC 4.1.99.12). Genes: ribB (A7A08_01776, A0A1E2S007), ribB (A7A08_00404, A0A1E2S2B6), ribB (A7A08_00903, A0A1E2S3I3)
  D-ribulose 5-phosphate = (2S)-2-hydroxy-3-oxobutyl phosphate + formate + H(+) [RHEA:18457]

Sub-pathway: 5-amino-6-(D-ribitylamino)uracil from GTP
Step 1 of 4: GTP cyclohydrolase II (EC 3.5.4.25). Genes: ribA (A7A08_01771, A0A1E2S085)
  GTP + 4 H2O = 2,5-diamino-6-hydroxy-4-(5-phosphoribosylamino)-pyrimidine + formate + 2 phosphate + 3 H(+) [RHEA:23704]
Step 2 of 4: diaminohydroxyphosphoribosylaminopyrimidine deaminase (EC 3.5.4.26); 5-amino-6-(5-phosphoribosylamino)uracil reductase (EC 1.1.1.193). Genes: A7A08_00406 (A0A1E2S255)
  2,5-diamino-6-hydroxy-4-(5-phosphoribosylamino)-pyrimidine + H2O + H(+) = 5-amino-6-(5-phospho-D-ribosylamino)uracil + NH4(+) [RHEA:21868]
  5-amino-6-(5-phospho-D-ribitylamino)uracil + NADP(+) = 5-amino-6-(5-phospho-D-ribosylamino)uracil + NADPH + H(+) [RHEA:17845]

Sub-pathway: riboflavin from 2-hydroxy-3-oxobutyl phosphate and 5-amino-6-(D-ribitylamino)uracil
Step 1 of 2: 6,7-dimethyl-8-ribityllumazine synthase (EC 2.5.1.78). Genes: A7A08_00403 (A0A1E2S252)
  (2S)-2-hydroxy-3-oxobutyl phosphate + 5-amino-6-(D-ribitylamino)uracil = 6,7-dimethyl-8-(1-D-ribityl)lumazine + phosphate + 2 H2O + H(+) [RHEA:26152]

Not placed at a step:
Other members. Genes: A7A08_00904 (A0A1E2S418)

Pathway: riboflavin biosynthesis (cofactor biosynthesis) in Methyloligella halotolerans.
